Coenzyme A biosynthesis in Edaphosphingomonas haloaromaticamans

Class: Cofactor biosynthesis. Proteins placed by automatic annotation (unreviewed entries).

Sub-pathway: CoA from (R)-pantothenate
Step 1 of 5: pantothenate kinase (EC 2.7.1.33). Genes: coaA_2 (BHE75_01472, A0A1S1HD75)
  (R)-pantothenate + ATP = (R)-4'-phosphopantothenate + ADP + H(+) [RHEA:16373]
Step 3 of 5: phosphopantothenoylcysteine decarboxylase (EC 4.1.1.36); phosphopantothenate--cysteine ligase (CTP) (EC 6.3.2.5). Genes: coaBC (BHE75_01177, A0A1S1HAM5)
  N-[(R)-4-phosphopantothenoyl]-L-cysteine + H(+) = (R)-4'-phosphopantetheine + CO2 [RHEA:16793]
  (R)-4'-phosphopantothenate + L-cysteine + CTP = N-[(R)-4-phosphopantothenoyl]-L-cysteine + CMP + diphosphate + H(+) [RHEA:19397]
Step 4 of 5: pantetheine-phosphate adenylyltransferase (EC 2.7.7.3). Genes: coaD (BHE75_00503, A0A1S1HDG9)
  (R)-4'-phosphopantetheine + ATP + H(+) = 3'-dephospho-CoA + diphosphate [RHEA:19801]
Step 5 of 5: dephospho-CoA kinase (EC 2.7.1.24). Genes: coaE (BHE75_00053, A0A1S1H7L6)
  3'-dephospho-CoA + ATP = ADP + CoA + H(+) [RHEA:18245]
